Organism: Digitaria exilis
Source: MapMan bin assignment (PLAZA 5.0)

Subgroup 1 (4):
Dexi4B01G0011670, Dexi6A01G0003220, Dexi6B01G0003080, DexiUA01G0001890

LRR-X families (15):
Dexi1A01G0004390, Dexi2A01G0000480, Dexi2A01G0006950, Dexi2A01G0032140, Dexi2B01G0000490, Dexi2B01G0006440, Dexi2B01G0030990, Dexi3B01G0024520, Dexi3B01G0036520, Dexi4A01G0021880, Dexi4A01G0021890, Dexi4B01G0021130, Dexi4B01G0021150, Dexi6B01G0009440, Dexi8B01G0003700

Subgroup 3 (40):
Dexi1A01G0000960 Dexi1B01G0000890 Dexi2A01G0002530 Dexi2A01G0003120 Dexi2A01G0020860 Dexi2A01G0027240 Dexi2B01G0002350 Dexi2B01G0002890 Dexi2B01G0019560 Dexi2B01G0025880 Dexi3A01G0012860 Dexi3A01G0014360 Dexi3A01G0036410 Dexi3A01G0036430 Dexi3B01G0013140 Dexi3B01G0014590 Dexi3B01G0038340 Dexi3B01G0038360 Dexi4A01G0016170 Dexi4A01G0023570 Dexi4B01G0015950 Dexi4B01G0022990 Dexi5A01G0000290 Dexi5B01G0000280 Dexi5B01G0005320
Dexi6A01G0017050 Dexi6B01G0015710 Dexi7A01G0009600 Dexi7B01G0001420 Dexi7B01G0010490 Dexi8A01G0008020 Dexi8A01G0008060 Dexi8B01G0006930 Dexi8B01G0006960 Dexi9A01G0042150 Dexi9A01G0047280 Dexi9B01G0041290 Dexi9B01G0046680 DexiUA01G0020740 DexiUA01G0020990

Subgroup 4 (14):
Dexi2A01G0017870, Dexi2B01G0016820, Dexi3B01G0037620, Dexi4A01G0006350, Dexi4A01G0006360, Dexi4B01G0004470, Dexi4B01G0004480, Dexi4B01G0004490, Dexi5A01G0024080, Dexi5B01G0024330, Dexi7A01G0019020, Dexi7B01G0019840, Dexi9A01G0021050, Dexi9B01G0020580

LRR-XIII families (3):
Dexi5A01G0000070, Dexi5B01G0000060, Dexi4A01G0001830

Subgroup 6 (8):
Dexi1A01G0009930, Dexi2A01G0000810, Dexi2B01G0000770, Dexi3B01G0018980, Dexi4B01G0015320, Dexi9A01G0008380, Dexi9B01G0007940, DexiUA01G0010650

Subgroup 7 (15):
Dexi2B01G0002710, Dexi3A01G0009310, Dexi3A01G0012490, Dexi3B01G0009420, Dexi3B01G0012660, Dexi4A01G0001450, Dexi4B01G0001600, Dexi5A01G0004890, Dexi5A01G0011090, Dexi5B01G0006350, Dexi5B01G0011370, Dexi9A01G0007980, Dexi9A01G0036740, Dexi9B01G0007550, Dexi9B01G0035400

Subgroup 8 (17):
Dexi1A01G0027470, Dexi2A01G0028870, Dexi2A01G0028880, Dexi2A01G0028890, Dexi3A01G0020280, Dexi3B01G0020730, Dexi3B01G0020750, Dexi5A01G0028740, Dexi5B01G0028990, Dexi6A01G0009140, Dexi9A01G0020280, Dexi9A01G0027020, Dexi9A01G0027060, Dexi9A01G0027100, Dexi9B01G0026100, Dexi9B01G0026110, Dexi9B01G0026140

Subgroup 9 (5):
Dexi7A01G0012170, Dexi5A01G0024870, Dexi3A01G0024740, Dexi7B01G0012800, Dexi5B01G0025090

Subgroup 10 (71):
Dexi3A01G0011610, Dexi2A01G0009910, Dexi9B01G0039930, Dexi9B01G0027580, Dexi1A01G0025180, Dexi7A01G0013580, Dexi2A01G0002350, Dexi2B01G0009230, Dexi2A01G0002340, Dexi8B01G0015600, Dexi1B01G0013440, Dexi9A01G0007080, Dexi2A01G0002370, Dexi4B01G0012300, Dexi9B01G0006800, Dexi1A01G0014230, Dexi9B01G0039940, Dexi4A01G0012250, Dexi9A01G0019380, Dexi2B01G0002250, Dexi2B01G0029970, Dexi2A01G0002320, Dexi6B01G0016860, Dexi2A01G0000790, Dexi7B01G0014380,
Dexi4B01G0008260, Dexi9B01G0021710, Dexi9A01G0003050, Dexi2A01G0009780, Dexi9A01G0040840, Dexi6A01G0018220, DexiUA01G0010850, Dexi5A01G0017520, Dexi3A01G0009850, Dexi2B01G0014280, Dexi9A01G0022310, Dexi7B01G0017570, Dexi8A01G0000460, Dexi9A01G0007100, Dexi9B01G0006780, Dexi8A01G0000440, Dexi9A01G0029960, Dexi2B01G0000750, Dexi9B01G0002780, Dexi6A01G0018230, Dexi9A01G0040830, Dexi2B01G0009100, Dexi9B01G0002770, Dexi2B01G0002240, Dexi9B01G0006790,
Dexi2A01G0015420, Dexi9A01G0028700, Dexi9A01G0022300, Dexi6B01G0016870, Dexi9A01G0007090, Dexi9A01G0003030, Dexi4A01G0007920, Dexi2B01G0002230, Dexi3B01G0009930, Dexi7B01G0017560, Dexi2A01G0009900, Dexi1B01G0024030, Dexi7A01G0016940, Dexi9B01G0018930, Dexi9A01G0019370, Dexi8A01G0017400, Dexi2B01G0002210, DexiUA01G0019780, Dexi9B01G0021720, Dexi2B01G0029980, Dexi3B01G0011700

Subgroup 11 (8):
Dexi9B01G0016370, Dexi1B01G0011610, Dexi7A01G0008650, Dexi4A01G0011190, Dexi7B01G0009500, Dexi9A01G0011960, Dexi4B01G0011450, Dexi1A01G0026120

Subgroup 12 (9):
Dexi5A01G0007520, Dexi3B01G0017630, Dexi5A01G0007470, Dexi5B01G0008070, Dexi5B01G0024100, Dexi5B01G0007980, Dexi9A01G0004850, Dexi9B01G0004620, Dexi3A01G0017180

Subgroup 13 (14):
Dexi1B01G0007260, Dexi4A01G0008180, Dexi4B01G0008540, Dexi5A01G0017060, Dexi5A01G0026450, Dexi5B01G0017400, Dexi5B01G0026700, Dexi6A01G0009090, Dexi6A01G0019740, Dexi6B01G0018750, Dexi8A01G0012490, Dexi8A01G0012500, Dexi8B01G0011310, Dexi8B01G0011320

Subgroup 14 (12):
Dexi2A01G0002630, Dexi2B01G0002450, Dexi3A01G0007270, Dexi3B01G0007210, Dexi3B01G0014440, Dexi4A01G0013330, Dexi4B01G0013430, Dexi4B01G0013490, Dexi9A01G0040100, Dexi9A01G0042040, Dexi9B01G0006620, Dexi9B01G0026360

Subgroup 15 (3):
Dexi3A01G0023490, Dexi3B01G0024200, Dexi5B01G0034590

G-Lectin families (20):
Dexi4A01G0002880 Dexi7B01G0020790 Dexi2B01G0028560 Dexi2B01G0028540 Dexi4B01G0003210 Dexi2B01G0009550 Dexi2B01G0023850 Dexi2A01G0010200 Dexi7B01G0020760 Dexi5A01G0029250 Dexi7B01G0020770 Dexi7B01G0020680 Dexi7A01G0019990 Dexi3A01G0006470 Dexi7B01G0020720 Dexi5B01G0029440 Dexi3B01G0004620 Dexi7A01G0021420 Dexi9A01G0001820 Dexi9B01G0001750

Subgroup 17 (58):
Dexi1A01G0010200, Dexi1A01G0013010, Dexi1A01G0020820, Dexi1A01G0030860, Dexi1A01G0031440, Dexi1B01G0009640, Dexi1B01G0019470, Dexi1B01G0029770, Dexi1B01G0030400, Dexi2A01G0021570, Dexi2A01G0021650, Dexi3A01G0004250, Dexi3A01G0004280, Dexi3A01G0029350, Dexi3A01G0029360, Dexi3A01G0033070, Dexi3A01G0034140, Dexi3A01G0035410, Dexi3A01G0035480, Dexi3A01G0035490, Dexi3B01G0004290, Dexi3B01G0004330, Dexi3B01G0030410, Dexi3B01G0030450, Dexi3B01G0030460,
Dexi3B01G0034210, Dexi3B01G0035840, Dexi3B01G0037310, Dexi3B01G0037330, Dexi3B01G0037360, Dexi3B01G0037380, Dexi3B01G0037390, Dexi3B01G0037400, Dexi4A01G0002850, Dexi4A01G0002870, Dexi4B01G0005690, Dexi4B01G0005710, Dexi6A01G0010490, Dexi6A01G0014670, Dexi6A01G0015970, Dexi6B01G0012960, Dexi6B01G0015240, Dexi7A01G0012730, Dexi7A01G0012750, Dexi7B01G0004500, Dexi8A01G0005970, Dexi8A01G0006070, Dexi8B01G0005090, Dexi8B01G0005140, Dexi8B01G0005220,
Dexi8B01G0016150, Dexi9A01G0033910, Dexi9A01G0042410, Dexi9B01G0032730, Dexi9B01G0041530, DexiUA01G0013410, DexiUA01G0025530, DexiUA01G0025540

Subgroup 18 (6):
Dexi8B01G0007380, Dexi6A01G0000660, Dexi6B01G0000770, Dexi3A01G0009950, Dexi3B01G0010050, Dexi6A01G0001000

Subgroup 19 (3):
Dexi5A01G0004480 Dexi5A01G0010220 Dexi5B01G0010520

URK families (7):
Dexi7A01G0009190, Dexi7A01G0016590, Dexi7A01G0023990, Dexi7B01G0010100, Dexi7B01G0017190, Dexi7B01G0024550, DexiUA01G0015040

Subgroup 21 (47):
Dexi7A01G0014510, Dexi7A01G0009000, Dexi1B01G0005660, Dexi4B01G0007350, Dexi7A01G0021050, Dexi2A01G0017080, Dexi7B01G0009900, Dexi3A01G0000410, Dexi4B01G0018050, Dexi7B01G0021740, Dexi1A01G0005980, Dexi2A01G0012930, Dexi1B01G0021090, Dexi6B01G0016470, Dexi2B01G0002700, Dexi3B01G0021370, Dexi6A01G0013950, Dexi3A01G0006320, Dexi8A01G0000420, Dexi9B01G0037280, Dexi5B01G0001340, Dexi4A01G0019840, Dexi4B01G0019350, Dexi9B01G0041680, Dexi5B01G0016090,
Dexi5A01G0001100, DexiUA01G0021040, Dexi8B01G0000430, Dexi3B01G0006260, Dexi2B01G0035800, Dexi9A01G0042590, Dexi5A01G0030730, Dexi3A01G0020860, Dexi1A01G0022310, Dexi5A01G0015870, Dexi5B01G0031010, Dexi4A01G0018440, Dexi6A01G0017810, Dexi2A01G0037000, Dexi4A01G0007000, Dexi1A01G0032230, Dexi2B01G0012110, Dexi3B01G0000460, Dexi8A01G0015850, Dexi4B01G0011870, Dexi7B01G0015390, Dexi2A01G0002940

Subgroup 22 (54):
Dexi3B01G0036580, Dexi4B01G0017960, Dexi2A01G0000470, Dexi4B01G0018430, Dexi2B01G0011350, Dexi2A01G0019020, Dexi1B01G0014640, Dexi3B01G0035800, Dexi3B01G0019210, Dexi1A01G0005960, Dexi1A01G0015590, Dexi3A01G0015720, Dexi1B01G0005650, Dexi7B01G0019020, Dexi5B01G0027130, Dexi1A01G0029460, Dexi1A01G0010530, Dexi2A01G0012080, Dexi1B01G0028430, Dexi9A01G0015720, Dexi5A01G0021480, Dexi3B01G0016000, Dexi6A01G0007860, Dexi3A01G0018810, Dexi5A01G0009940,
Dexi4A01G0018840, Dexi4A01G0005960, Dexi1A01G0027030, Dexi6B01G0006570, Dexi9B01G0008680, Dexi2B01G0032930, Dexi7B01G0024440, Dexi5B01G0035150, Dexi5A01G0002780, DexiUA01G0023300, Dexi5B01G0010240, Dexi9B01G0012730, Dexi2B01G0000480, Dexi5A01G0026810, Dexi4B01G0011670, Dexi3A01G0034810, Dexi3B01G0033910, Dexi5B01G0021540, Dexi3A01G0034040, Dexi4A01G0018360, Dexi7A01G0018360, Dexi1B01G0026020, Dexi5B01G0027040, Dexi8A01G0017650, Dexi4B01G0004910,
Dexi9A01G0009080, Dexi8B01G0015810, Dexi1A01G0019130, Dexi7B01G0019130

MLK families (7):
Dexi3A01G0015200, Dexi5A01G0016940, Dexi4A01G0018500, Dexi4B01G0018120, Dexi3B01G0015430, Dexi5B01G0017280, Dexi5B01G0020760

Subgroup 24 (2):
Dexi5A01G0019280, Dexi5B01G0019550

Receptor-like (2):
Dexi5A01G0030860, Dexi5B01G0031140

Receptor-like (6):
Dexi1B01G0030770, Dexi9B01G0046440, Dexi8B01G0001720, Dexi9A01G0002780, Dexi1A01G0031780, Dexi9B01G0002500

Receptor-like (22):
Dexi7B01G0007430, Dexi3B01G0015030, Dexi9B01G0041250, Dexi2A01G0007890, Dexi5B01G0021260, Dexi9B01G0029440, Dexi7A01G0006500, Dexi3A01G0014840, Dexi5B01G0014950, Dexi5A01G0021180, Dexi9B01G0047980, Dexi3B01G0023470, Dexi9A01G0048570, Dexi9A01G0030520, Dexi9A01G0042110, Dexi5A01G0014780, Dexi5B01G0022710, Dexi5A01G0022480, Dexi3A01G0022730, DexiUA01G0009650, Dexi1A01G0016510, Dexi2B01G0007200

Receptor-like (13):
Dexi3A01G0004730, Dexi4B01G0019470, Dexi8B01G0005190, Dexi9B01G0040770, Dexi7A01G0021400, Dexi8A01G0006020, Dexi3B01G0004760, Dexi7B01G0022080, Dexi9B01G0001600, Dexi6A01G0009410, Dexi4B01G0021240, Dexi9A01G0001690, Dexi4A01G0019940

RLCK-VII receptor-like families (49):
Dexi7A01G0015620 Dexi3A01G0025900 Dexi2B01G0031860 Dexi1B01G0021940 Dexi4B01G0023640 Dexi4A01G0024320 Dexi3B01G0022180 Dexi9A01G0032900 Dexi9A01G0024590 Dexi4B01G0007570 Dexi9A01G0022670 Dexi3A01G0009870 Dexi9A01G0045350 Dexi9B01G0033530 Dexi2A01G0012760 Dexi3B01G0026560 Dexi5B01G0018840 Dexi2A01G0016420 Dexi1B01G0014090 Dexi9A01G0048100 Dexi9A01G0034780 Dexi9B01G0022150 Dexi5A01G0018560 Dexi1B01G0027910 DexiUA01G0015000
Dexi9B01G0002890 Dexi9B01G0023300 Dexi2B01G0015450 Dexi9B01G0044660 Dexi5A01G0029500 Dexi1A01G0022970 Dexi9A01G0023900 DexiUA01G0001030 Dexi9B01G0047510 Dexi7B01G0016340 Dexi4A01G0023410 Dexi3A01G0008530 Dexi2B01G0011950 Dexi9B01G0038930 Dexi3A01G0021610 Dexi2B01G0022920 Dexi9B01G0023580 Dexi3B01G0009930 Dexi9A01G0048110 Dexi4B01G0022840 Dexi2A01G0024230 Dexi1A01G0027590 Dexi1A01G0001370 Dexi1B01G0001360

RLCK-VIII receptor-like families (16):
Dexi1A01G0017660, Dexi9B01G0010430, Dexi6B01G0019000, Dexi2B01G0010260, Dexi1B01G0000800, Dexi7A01G0010800, Dexi2A01G0010920, Dexi5B01G0013930, Dexi3B01G0010600, Dexi6A01G0019940, Dexi1A01G0000880, Dexi5A01G0013810, Dexi3A01G0010420, Dexi5A01G0014790, Dexi9A01G0010900, Dexi1B01G0016510

RLCK-IX receptor-like families (28):
Dexi5A01G0038030 Dexi5B01G0037890 Dexi4B01G0006990 Dexi1A01G0022750 Dexi1B01G0028490 Dexi9B01G0028470 Dexi1B01G0004290 Dexi4B01G0006190 Dexi1A01G0004200 Dexi1A01G0009320 Dexi5B01G0018490 Dexi2A01G0012450 Dexi1A01G0009330 Dexi1A01G0029640 Dexi2B01G0011660 Dexi1B01G0008960 Dexi9A01G0028940 DexiUA01G0026560 Dexi5B01G0037460 Dexi1A01G0022740 Dexi4B01G0015780 Dexi4A01G0006660 Dexi1B01G0021470 Dexi3A01G0025920 Dexi1B01G0008970
Dexi5A01G0018090 Dexi9B01G0027800 Dexi3B01G0026580

Subgroup 32 (6):
Dexi4A01G0002270, Dexi4B01G0002390, Dexi5A01G0017960, Dexi5B01G0018340, Dexi6A01G0001900, Dexi6B01G0001670

Receptor-like (3):
Dexi4B01G0018470, Dexi4A01G0018930, Dexi1B01G0006320

Receptor-like (9):
Dexi7A01G0023610, DexiUA01G0002860, Dexi9A01G0002830, Dexi9B01G0027230, Dexi9B01G0002550, DexiUA01G0019670, Dexi9B01G0028950, Dexi9A01G0030050, Dexi7B01G0024240

Receptor-like (10):
Dexi1A01G0000700, Dexi1A01G0021970, Dexi1B01G0000600, Dexi1B01G0020580, Dexi7A01G0014100, Dexi7B01G0014970, Dexi9A01G0018370, Dexi9B01G0017870, Dexi9B01G0048780, DexiUA01G0027950

Receptor-like (6):
Dexi1B01G0006610, Dexi2A01G0024110, Dexi2B01G0022770, Dexi4A01G0019500, Dexi4B01G0018980, Dexi1A01G0006960

Receptor-like (7):
Dexi7A01G0021470 Dexi7B01G0022100 Dexi2A01G0002710 Dexi2B01G0002530 Dexi5A01G0038500 DexiUA01G0013320 DexiUA01G0013310

Subgroup 38 (4):
Dexi8B01G0007260, Dexi8A01G0004000, Dexi8A01G0008300, Dexi4A01G0019650

Subgroup 39 (12):
Dexi1A01G0007250, Dexi1B01G0007050, Dexi2A01G0026050, Dexi2A01G0033350, Dexi2B01G0024640, Dexi2B01G0032150, Dexi4A01G0018280, Dexi4B01G0017880, Dexi9A01G0024130, Dexi9A01G0045030, Dexi9B01G0024000, Dexi9B01G0031980

LRR-VI families (26):
Dexi3A01G0026950, Dexi3A01G0021250, Dexi8B01G0000330, Dexi3B01G0027760, Dexi8A01G0000290, Dexi2A01G0003910, Dexi7A01G0013800, Dexi2B01G0003720, Dexi3A01G0000320, Dexi3B01G0016900, Dexi5B01G0002480, Dexi3B01G0000320, Dexi9B01G0005430, Dexi3A01G0016590, Dexi7A01G0023550, Dexi7B01G0024160, Dexi5B01G0023310, Dexi3B01G0021830, Dexi7B01G0014620, Dexi9A01G0005700, Dexi9A01G0038530, DexiUA01G0027370, Dexi9B01G0037480, Dexi5A01G0023040, Dexi5A01G0002420,
Dexi2A01G0037410

Subgroup 41 (9):
Dexi3A01G0020960 Dexi4A01G0014820 Dexi1B01G0009860 Dexi1A01G0010470 Dexi4B01G0014830 Dexi9B01G0035280 Dexi9A01G0048410 Dexi9B01G0047840 Dexi3B01G0021470

LRR-VIII families (13):
Dexi3A01G0005720, Dexi3A01G0020620, Dexi3A01G0025680, Dexi3B01G0005750, Dexi3B01G0021160, Dexi5A01G0030570, Dexi5A01G0030690, Dexi7A01G0018800, Dexi7B01G0019590, Dexi8A01G0005850, Dexi8B01G0005020, Dexi9A01G0036870, Dexi9B01G0035670

Subgroup 43 (3):
Dexi7A01G0023730, Dexi7B01G0024350, Dexi9B01G0010660

MapMan bin: Protein modification > phosphorylation > TKL protein kinase superfamily
Identifier: 18.4.1
Parent bin: Protein modification > phosphorylation
Child terms with annotated genes: Protein modification > phosphorylation > TKL protein kinase superfamily > protein kinase (LRR-I) (4); Protein modification > phosphorylation > TKL protein kinase superfamily > LRR-X protein kinase families (15); Protein modification > phosphorylation > TKL protein kinase superfamily > protein kinase (LRR-XI) (40); Protein modification > phosphorylation > TKL protein kinase superfamily > protein kinase (LRR-XII) (14); Protein modification > phosphorylation > TKL protein kinase superfamily > LRR-XIII protein kinase families (3); Protein modification > phosphorylation > TKL protein kinase superfamily > protein kinase (LRR-XV) (8); Protein modification > phosphorylation > TKL protein kinase superfamily > protein kinase (CrlRLK1) (15); Protein modification > phosphorylation > TKL protein kinase superfamily > protein kinase (DUF26) (17); Protein modification > phosphorylation > TKL protein kinase superfamily > protein kinase (Extensin) (5); Protein modification > phosphorylation > TKL protein kinase superfamily > protein kinase (L-lectin) (71); Protein modification > phosphorylation > TKL protein kinase superfamily > protein kinase (LRR-II) (8); Protein modification > phosphorylation > TKL protein kinase superfamily > protein kinase (LRK10-1-like) (9); Protein modification > phosphorylation > TKL protein kinase superfamily > protein kinase (LysM) (14); Protein modification > phosphorylation > TKL protein kinase superfamily > protein kinase (PERK) (12); Protein modification > phosphorylation > TKL protein kinase superfamily > protein kinase (RKF3) (3); Protein modification > phosphorylation > TKL protein kinase superfamily > G-Lectin protein kinase families (20); Protein modification > phosphorylation > TKL protein kinase superfamily > protein kinase (WAK/WAKL) (58); Protein modification > phosphorylation > TKL protein kinase superfamily > protein kinase (Crinkly-like) (6); Protein modification > phosphorylation > TKL protein kinase superfamily > protein kinase (C-Lectin) (3); Protein modification > phosphorylation > TKL protein kinase superfamily > URK kinase families (7); Protein modification > phosphorylation > TKL protein kinase superfamily > protein kinase (LRR-III) (47); Protein modification > phosphorylation > TKL protein kinase superfamily > protein kinase (MAP3K-RAF) (54); Protein modification > phosphorylation > TKL protein kinase superfamily > MLK protein kinase families (7); Protein modification > phosphorylation > TKL protein kinase superfamily > protein kinase (PERK-related) (2); Protein modification > phosphorylation > TKL protein kinase superfamily > receptor-like protein kinase (RLCK-II) (2); Protein modification > phosphorylation > TKL protein kinase superfamily > receptor-like protein kinase (RLCK-IV) (6); Protein modification > phosphorylation > TKL protein kinase superfamily > receptor-like protein kinase (RLCK-V) (22); Protein modification > phosphorylation > TKL protein kinase superfamily > receptor-like protein kinase (RLCK-VI) (13); Protein modification > phosphorylation > TKL protein kinase superfamily > RLCK-VII receptor-like protein kinase families (49); Protein modification > phosphorylation > TKL protein kinase superfamily > RLCK-VIII receptor-like protein kinase families (16); Protein modification > phosphorylation > TKL protein kinase superfamily > RLCK-IX receptor-like protein kinase families (28); Protein modification > phosphorylation > TKL protein kinase superfamily > protein kinase (LRR-IV) (6); Protein modification > phosphorylation > TKL protein kinase superfamily > receptor-like protein kinase (RLCK-X) (3); Protein modification > phosphorylation > TKL protein kinase superfamily > receptor-like protein kinase (RLCK-XII) (9); Protein modification > phosphorylation > TKL protein kinase superfamily > receptor-like protein kinase (RLCK-XIII) (10); Protein modification > phosphorylation > TKL protein kinase superfamily > receptor-like protein kinase (RLCK-XV) (6); Protein modification > phosphorylation > TKL protein kinase superfamily > receptor-like protein kinase (RLCK-Os) (7); Protein modification > phosphorylation > TKL protein kinase superfamily > protein kinase (DLSV) (4); Protein modification > phosphorylation > TKL protein kinase superfamily > protein kinase (LRR-V) (12); Protein modification > phosphorylation > TKL protein kinase superfamily > LRR-VI protein kinase families (26); Protein modification > phosphorylation > TKL protein kinase superfamily > protein kinase (LRR-VII) (9); Protein modification > phosphorylation > TKL protein kinase superfamily > LRR-VIII protein kinase families (13); Protein modification > phosphorylation > TKL protein kinase superfamily > protein kinase (LRR-IX) (3)
